Pathway: Purine metabolism - Nocardiopsis changdeensis
KEGG pathway ncg00230
Organism: Nocardiopsis changdeensis (Prokaryotes > Bacteria > Actinomycetota > Nocardiopsis)
Projected from a reference pathway through KEGG orthologs, so not all of it need apply to this organism.
Only part of this genome's gene assignments is listed here.
Class: Metabolism > Nucleotide metabolism

## De novo purine biosynthesis, PRPP + glutamine => IMP (module M00048, complete in this genome)
Step 1: 5-Phospho-alpha-D-ribose 1-diphosphate + L-Glutamine => 5-Phosphoribosylamine. 5-Phosphoribosylamine + Diphosphate + L-Glutamate <=> L-Glutamine + 5-Phospho-alpha-D-ribose 1-diphosphate + H2O (R01072, EC 2.4.2.14). Catalysed by amidophosphoribosyltransferase: KGD84_02630.
Step 2: 5-Phosphoribosylamine => 5'-Phosphoribosylglycinamide. ATP + 5-Phosphoribosylamine + Glycine <=> ADP + Orthophosphate + 5'-Phosphoribosylglycinamide (R04144, EC 6.3.4.13). Catalysed by phosphoribosylamine---glycine ligase: purD (KGD84_30840).
Step 3: 5'-Phosphoribosylglycinamide => 5'-Phosphoribosyl-N-formylglycinamide. 10-Formyltetrahydrofolate + 5'-Phosphoribosylglycinamide <=> Tetrahydrofolate + 5'-Phosphoribosyl-N-formylglycinamide (R04325, EC 2.1.2.2). Catalysed by phosphoribosylglycinamide formyltransferase 1: KGD84_04725.
Step 4: 5'-Phosphoribosyl-N-formylglycinamide => 2-(Formamido)-N1-(5'-phosphoribosyl)acetamidine. ATP + 5'-Phosphoribosyl-N-formylglycinamide + L-Glutamine + H2O <=> ADP + Orthophosphate + 2-(Formamido)-N1-(5'-phosphoribosyl)acetamidine + L-Glutamate (R04463, EC 6.3.5.3). Catalysed by phosphoribosylformylglycinamidine synthase subunit PurS: purS (KGD84_01395); phosphoribosylformylglycinamidine synthase subunit PurQ / glutaminase: purQ (KGD84_01385); phosphoribosylformylglycinamidine synthase subunit PurL: purL (KGD84_01375).
Step 5: 2-(Formamido)-N1-(5'-phosphoribosyl)acetamidine => Aminoimidazole ribotide. ATP + 2-(Formamido)-N1-(5'-phosphoribosyl)acetamidine <=> ADP + Orthophosphate + Aminoimidazole ribotide (R04208, EC 6.3.3.1). Catalysed by phosphoribosylformylglycinamidine cyclo-ligase: KGD84_02625.
Step 6: Aminoimidazole ribotide => 5-Carboxyamino-1-(5-phospho-D-ribosyl)imidazole. ATP + Aminoimidazole ribotide + HCO3- <=> ADP + Orthophosphate + 5-Carboxyamino-1-(5-phospho-D-ribosyl)imidazole (R07404, EC 6.3.4.18). Catalysed by 5-(carboxyamino)imidazole ribonucleotide synthase: KGD84_05080.
Step 7: 5-Carboxyamino-1-(5-phospho-D-ribosyl)imidazole <=> 1-(5-Phospho-D-ribosyl)-5-amino-4-imidazolecarboxylate (R07405, EC 5.4.99.18). Catalysed by 5-(carboxyamino)imidazole ribonucleotide mutase: purE (KGD84_05085).
Step 8: 1-(5-Phospho-D-ribosyl)-5-amino-4-imidazolecarboxylate <=> 1-(5'-Phosphoribosyl)-5-amino-4-(N-succinocarboxamide)-imidazole. ATP + 1-(5-Phospho-D-ribosyl)-5-amino-4-imidazolecarboxylate + L-Aspartate <=> ADP + Orthophosphate + 1-(5'-Phosphoribosyl)-5-amino-4-(N-succinocarboxamide)-imidazole (R04591, EC 6.3.2.6). Catalysed by phosphoribosylaminoimidazole-succinocarboxamide synthase: KGD84_30845.
Step 9: 1-(5'-Phosphoribosyl)-5-amino-4-(N-succinocarboxamide)-imidazole <=> 1-(5'-Phosphoribosyl)-5-amino-4-imidazolecarboxamide. 1-(5'-Phosphoribosyl)-5-amino-4-(N-succinocarboxamide)-imidazole <=> Fumarate + 1-(5'-Phosphoribosyl)-5-amino-4-imidazolecarboxamide (R04559, EC 4.3.2.2). Catalysed by adenylosuccinate lyase: KGD84_13755.
Step 10: 1-(5'-Phosphoribosyl)-5-amino-4-imidazolecarboxamide => 1-(5'-Phosphoribosyl)-5-formamido-4-imidazolecarboxamide. 10-Formyltetrahydrofolate + 1-(5'-Phosphoribosyl)-5-amino-4-imidazolecarboxamide <=> Tetrahydrofolate + 1-(5'-Phosphoribosyl)-5-formamido-4-imidazolecarboxamide (R04560, EC 2.1.2.3). Catalysed by phosphoribosylaminoimidazolecarboxamide formyltransferase / IMP cyclohydrolase: purH (KGD84_04730).
Step 11: 1-(5'-Phosphoribosyl)-5-formamido-4-imidazolecarboxamide <=> IMP. IMP + H2O <=> 1-(5'-Phosphoribosyl)-5-formamido-4-imidazolecarboxamide (R01127, EC 3.5.4.10). Catalysed by phosphoribosylaminoimidazolecarboxamide formyltransferase / IMP cyclohydrolase: purH.

## Purine degradation, xanthine => urea (module M00546, complete in this genome)
Step 1: Xanthine => Urate. Xanthine + NAD+ + H2O <=> Urate + NADH + H+ (R02103, EC 1.17.1.4). Catalysed by xanthine dehydrogenase YagR molybdenum-binding subunit: KGD84_14435, KGD84_20780; xanthine dehydrogenase YagS FAD-binding subunit: KGD84_14430, KGD84_16490, KGD84_20785; xanthine dehydrogenase YagT iron-sulfur-binding subunit: KGD84_20790.
Step 2: Urate => 5-Hydroxyisourate. Urate + Oxygen + H2O <=> 5-Hydroxyisourate + Hydrogen peroxide (R02106, EC 1.7.3.3). Catalysed by urate oxidase: pucL (KGD84_23775).
Step 3: 5-Hydroxyisourate => 5-Hydroxy-2-oxo-4-ureido-2,5-dihydro-1H-imidazole-5-carboxylate. 5-Hydroxyisourate + H2O <=> 5-Hydroxy-2-oxo-4-ureido-2,5-dihydro-1H-imidazole-5-carboxylate (R06601, EC 3.5.2.17). Catalysed by 5-hydroxyisourate hydrolase: uraH (KGD84_23770).
Step 4: 5-Hydroxy-2-oxo-4-ureido-2,5-dihydro-1H-imidazole-5-carboxylate => (S)-Allantoin. 5-Hydroxy-2-oxo-4-ureido-2,5-dihydro-1H-imidazole-5-carboxylate <=> (S)-Allantoin + CO2 (R06604, EC 4.1.1.97). Catalysed by 2-oxo-4-hydroxy-4-carboxy-5-ureidoimidazoline decarboxylase: uraD (KGD84_23765).
Step 5: (S)-Allantoin <=> Allantoate. (S)-Allantoin + H2O <=> Allantoate (R02425, EC 3.5.2.5). Catalysed by allantoinase: allB (KGD84_23795), KGD84_24240.
Step 6: Allantoate <=> Urea. Allantoate + H2O <=> (S)-Ureidoglycolate + Urea (R02422, EC 3.5.3.4). Catalysed by allantoicase: alc (KGD84_23790).

## Adenine ribonucleotide degradation, AMP => Urate (module M00958, complete in this genome)
Step 1: AMP => IMP. Reaction R00181.
Step 2: IMP => Inosine. IMP + H2O <=> Inosine + Orthophosphate (R01126, EC 3.1.3.5). Catalysed by 5'-nucleotidase: KGD84_11790; 5'-nucleotidase / UDP-sugar diphosphatase: KGD84_05240.
Step 3: From the substrate of step 1: AMP => Adenosine. AMP + H2O <=> Adenosine + Orthophosphate (R00183, EC 3.1.3.5). Catalysed by 5'-nucleotidase: KGD84_11790; 5'-nucleotidase / UDP-sugar diphosphatase: KGD84_05240.
Step 4: Adenosine => Inosine. Adenosine + H2O <=> Inosine + Ammonia (R01560, EC 3.5.4.4). Catalysed by adenosine deaminase: KGD84_04780, KGD84_19795, KGD84_28245; purine-nucleoside/S-methyl-5'-thioadenosine phosphorylase / adenosine deaminase: pgeF (KGD84_22970).
Step 5: Inosine <=> Hypoxanthine. Inosine + Orthophosphate <=> Hypoxanthine + alpha-D-Ribose 1-phosphate (R01863, EC 2.4.2.1). Catalysed by purine-nucleoside phosphorylase: KGD84_04790, KGD84_08955; purine-nucleoside/S-methyl-5'-thioadenosine phosphorylase / adenosine deaminase: pgeF.
Step 6: Hypoxanthine => Xanthine. Hypoxanthine + NAD+ + H2O <=> Xanthine + NADH + H+ (R01768, EC 1.17.1.4). Catalysed by xanthine dehydrogenase YagR molybdenum-binding subunit: KGD84_14435, KGD84_20780; xanthine dehydrogenase YagS FAD-binding subunit: KGD84_14430, KGD84_16490, KGD84_20785; xanthine dehydrogenase YagT iron-sulfur-binding subunit: KGD84_20790.
Step 7: Xanthine => Urate. Reaction R02103 (KGD84_14435, KGD84_20780, KGD84_14430, KGD84_16490, KGD84_20785, KGD84_20790), as in step 1 of module M00546.

## Guanine ribonucleotide biosynthesis, IMP => GDP,GTP (module M00050, complete in this genome)
Step 1: IMP => Xanthosine 5'-phosphate. IMP + NAD+ + H2O <=> Xanthosine 5'-phosphate + NADH + H+ (R01130, EC 1.1.1.205). Catalysed by IMP dehydrogenase: guaB (KGD84_04450), KGD84_04455.
Step 2: Xanthosine 5'-phosphate => GMP. ATP + Xanthosine 5'-phosphate + Ammonia <=> AMP + Diphosphate + GMP (R01230, EC 6.3.5.2). Catalysed by GMP synthase (glutamine-hydrolysing): guaA (KGD84_04525). Alternatively: ATP + Xanthosine 5'-phosphate + L-Glutamine + H2O <=> AMP + Diphosphate + GMP + L-Glutamate (R01231, EC 6.3.5.2). Catalysed by GMP synthase (glutamine-hydrolysing): guaA.
Step 3: GMP <=> GDP. ATP + GMP <=> ADP + GDP (R00332, EC 2.7.4.8). Catalysed by guanylate kinase: gmk (KGD84_09710).
Step 4: GDP <=> GTP. ATP + GDP <=> ADP + GTP (R00330, EC 2.7.4.6). Catalysed by nucleoside-diphosphate kinase: ndk (KGD84_07980), KGD84_19105.

## Adenine ribonucleotide biosynthesis, IMP => ADP,ATP (module M00049, complete in this genome)
Step 1: IMP => N6-(1,2-Dicarboxyethyl)-AMP. GTP + IMP + L-Aspartate <=> GDP + Orthophosphate + N6-(1,2-Dicarboxyethyl)-AMP (R01135, EC 6.3.4.4). Catalysed by adenylosuccinate synthase: KGD84_23285, KGD84_30835.
Step 2: N6-(1,2-Dicarboxyethyl)-AMP => AMP. N6-(1,2-Dicarboxyethyl)-AMP <=> Fumarate + AMP (R01083, EC 4.3.2.2). Catalysed by adenylosuccinate lyase: KGD84_13755.
Step 3: AMP <=> ADP. ATP + AMP <=> 2 ADP (R00127, EC 2.7.4.3). Catalysed by adenylate kinase: KGD84_28050.
Step 4: ADP <=> ATP. ATP + NDP <=> ADP + Nucleoside triphosphate (R00331, EC 2.7.4.6). Catalysed by nucleoside-diphosphate kinase: ndk, KGD84_19105.

## Deoxyribonucleotide biosynthesis, ADP/GDP/CDP/UDP => dATP/dGTP/dCTP/dUTP (module M00053, partly present)
Step 1: ADP => dADP. dADP + Thioredoxin disulfide + H2O <=> Thioredoxin + ADP (R02017, EC 1.17.4.1). Catalysed by ribonucleoside-diphosphate reductase beta chain: KGD84_03600, KGD84_30640.
Step 2: dADP <=> dATP. ATP + dADP <=> ADP + dATP (R01137, EC 2.7.4.6). Catalysed by nucleoside-diphosphate kinase: ndk, KGD84_19105.
Step 3: New starting compound: GDP => dGDP. dGDP + Thioredoxin disulfide + H2O <=> GDP + Thioredoxin (R02019, EC 1.17.4.1). Catalysed by ribonucleoside-diphosphate reductase beta chain: KGD84_03600, KGD84_30640.
Step 4: dGDP <=> dGTP. ATP + dGDP <=> ADP + dGTP (R01857, EC 2.7.4.6). Catalysed by nucleoside-diphosphate kinase: ndk, KGD84_19105.
Step 5: New starting compound: CDP => dCDP. dCDP + Thioredoxin disulfide + H2O <=> Thioredoxin + CDP (R02024, EC 1.17.4.1). Catalysed by ribonucleoside-diphosphate reductase beta chain: KGD84_03600, KGD84_30640.
Step 6: dCDP => dCTP. ATP + dCDP <=> ADP + dCTP (R02326, EC 2.7.4.6). Catalysed by nucleoside-diphosphate kinase: ndk, KGD84_19105.
Step 7: New starting compound: UDP => dUDP. dUDP + Thioredoxin disulfide + H2O <=> Thioredoxin + UDP (R02018, EC 1.17.4.1). Catalysed by ribonucleoside-diphosphate reductase beta chain: KGD84_03600, KGD84_30640.
Step 8: dUDP => dUTP. ATP + dUDP <=> ADP + dUTP (R02331, EC 2.7.4.6). Catalysed by nucleoside-diphosphate kinase: ndk, KGD84_19105.

## Guanine ribonucleotide degradation, GMP => Urate (module M00959, partly present)
Step 1: GMP => Guanosine. GMP + H2O <=> Guanosine + Orthophosphate (R01227, EC 3.1.3.5). Catalysed by 5'-nucleotidase: KGD84_11790; 5'-nucleotidase / UDP-sugar diphosphatase: KGD84_05240.
Step 2: Guanosine <=> Guanine. Guanosine + Orthophosphate <=> Guanine + alpha-D-Ribose 1-phosphate (R02147, EC 2.4.2.1). Catalysed by purine-nucleoside phosphorylase: KGD84_04790, KGD84_08955; purine-nucleoside/S-methyl-5'-thioadenosine phosphorylase / adenosine deaminase: pgeF.
Step 3: Guanine => Xanthine. Reaction R01676.
Step 4: Xanthine => Urate. Reaction R02103 (KGD84_14435, KGD84_20780, KGD84_14430, KGD84_16490, KGD84_20785, KGD84_20790), as in step 1 of module M00546.

## Further reactions
- D-Ribose 5-phosphate => 5-Phospho-alpha-D-ribose 1-diphosphate. ATP + D-Ribose 5-phosphate <=> AMP + 5-Phospho-alpha-D-ribose 1-diphosphate (R01049, EC 2.7.6.1). Catalysed by ribose-phosphate pyrophosphokinase: KGD84_04605, KGD84_19735.
- 1-(5'-Phosphoribosyl)-5-amino-4-imidazolecarboxamide <=> 5-Amino-4-imidazolecarboxyamide. 1-(5'-Phosphoribosyl)-5-amino-4-imidazolecarboxamide + Diphosphate <=> 5-Amino-4-imidazolecarboxyamide + 5-Phospho-alpha-D-ribose 1-diphosphate (R04378, EC 2.4.2.7). Catalysed by adenine phosphoribosyltransferase: KGD84_23240.
- Adenine => Hypoxanthine. Adenine + H2O <=> Hypoxanthine + Ammonia (R01244, EC 3.5.4.2). Catalysed by adenine deaminase: KGD84_14845.
- Hypoxanthine => IMP. IMP + Diphosphate <=> Hypoxanthine + 5-Phospho-alpha-D-ribose 1-diphosphate (R01132, EC 2.4.2.8). Catalysed by hypoxanthine phosphoribosyltransferase: hpt (KGD84_28785).
- Adenine <=> Deoxyadenosine. Deoxyadenosine + Orthophosphate <=> Adenine + 2-Deoxy-D-ribose 1-phosphate (R02557, EC 2.4.2.1). Catalysed by purine-nucleoside phosphorylase: KGD84_04790, KGD84_08955.
- dAMP <=> dADP. ATP + dAMP <=> ADP + dADP (R01547, EC 2.7.4.3). Catalysed by adenylate kinase: KGD84_28050.
- dAMP <=> Deoxyadenosine. dAMP + H2O <=> Deoxyadenosine + Orthophosphate (R02088, EC 3.1.3.5). Catalysed by 5'-nucleotidase: KGD84_11790; 5'-nucleotidase / UDP-sugar diphosphatase: KGD84_05240.
- Deoxyadenosine => Deoxyinosine. Deoxyadenosine + H2O <=> Deoxyinosine + Ammonia (R02556, EC 3.5.4.4). Catalysed by adenosine deaminase: KGD84_04780, KGD84_19795, KGD84_28245.
- Deoxyinosine <=> Hypoxanthine. Deoxyinosine + Orthophosphate <=> Hypoxanthine + 2-Deoxy-D-ribose 1-phosphate (R02748, EC 2.4.2.1). Catalysed by purine-nucleoside phosphorylase: KGD84_04790, KGD84_08955.
- AMP <=> Adenine. AMP + Diphosphate <=> Adenine + 5-Phospho-alpha-D-ribose 1-diphosphate (R00190, EC 2.4.2.7). Catalysed by adenine phosphoribosyltransferase: KGD84_23240.
- Adenosine <=> AMP. ATP + Adenosine <=> ADP + AMP (R00185, EC 2.7.1.20). Catalysed by adenosine kinase: KGD84_09410.
- Adenosine <=> Adenine. Adenosine + Orthophosphate <=> Adenine + alpha-D-Ribose 1-phosphate (R01561, EC 2.4.2.1). Catalysed by purine-nucleoside phosphorylase: KGD84_04790, KGD84_08955; purine-nucleoside/S-methyl-5'-thioadenosine phosphorylase / adenosine deaminase: pgeF.
- Xanthine => Xanthosine 5'-phosphate. Xanthosine 5'-phosphate + Diphosphate <=> Xanthine + 5-Phospho-alpha-D-ribose 1-diphosphate (R02142, EC 2.4.2.8). Catalysed by hypoxanthine phosphoribosyltransferase: hpt.
- Xanthosine 5'-phosphate => Xanthosine. Xanthosine 5'-phosphate + H2O <=> Xanthosine + Orthophosphate (R02719, EC 3.1.3.5). Catalysed by 5'-nucleotidase: KGD84_11790; 5'-nucleotidase / UDP-sugar diphosphatase: KGD84_05240.
- Xanthosine <=> Xanthine. Xanthosine + Orthophosphate <=> Xanthine + alpha-D-Ribose 1-phosphate (R02297, EC 2.4.2.1). Catalysed by purine-nucleoside phosphorylase: KGD84_04790, KGD84_08955.
- ADP => P1,P4-Bis(5'-adenosyl)tetraphosphate. ADP + ATP <=> Orthophosphate + P1,P4-Bis(5'-adenosyl)tetraphosphate (R00126, EC 2.7.7.53). Catalysed by ATP adenylyltransferase: KGD84_23335.
- ATP => 3',5'-Cyclic AMP. ATP <=> 3',5'-Cyclic AMP + Diphosphate (R00089, EC 4.6.1.1). Catalysed by adenylate cyclase: KGD84_04855; adenylate cyclase, class 2: KGD84_02465, KGD84_14345, cyaB (KGD84_20180).
- 3',5'-Cyclic AMP => AMP. 3',5'-Cyclic AMP + H2O <=> AMP (R00191, EC 3.1.4.53). Catalysed by 3',5'-cyclic-AMP phosphodiesterase: KGD84_16015, KGD84_29650.
- GMP => IMP. IMP + Ammonia + NADP+ <=> GMP + NADPH + H+ (R01134, EC 1.7.1.7). Catalysed by GMP reductase: KGD84_26070.
- Guanine => GMP. GMP + Diphosphate <=> Guanine + 5-Phospho-alpha-D-ribose 1-diphosphate (R01229, EC 2.4.2.8). Catalysed by hypoxanthine phosphoribosyltransferase: hpt.
- dGTP => dGMP. dGTP + H2O <=> dGMP + Diphosphate (R01855, EC 3.6.1.-). Catalysed by XTP/dITP diphosphohydrolase: rdgB (KGD84_25530).
- dGMP <=> Deoxyguanosine. dGMP + H2O <=> Deoxyguanosine + Orthophosphate (R01968, EC 3.1.3.5). Catalysed by 5'-nucleotidase: KGD84_11790; 5'-nucleotidase / UDP-sugar diphosphatase: KGD84_05240.
- dGMP <=> dGDP. ATP + dGMP <=> ADP + dGDP (R02090, EC 2.7.4.8). Catalysed by guanylate kinase: gmk.
- N6-Succino-2-amino-2'-deoxyadenylate => dZMP. N6-Succino-2-amino-2'-deoxyadenylate <=> dZMP + Fumarate (R12851, EC 4.3.2.2). Catalysed by adenylosuccinate lyase: KGD84_13755.
- dZMP => dZDP. dZMP + ATP <=> dZDP + ADP (R12852, EC 2.7.4.8). Catalysed by guanylate kinase: gmk.
- dZDP => dZTP. dZDP + ATP <=> dZTP + ADP (R12853, EC 2.7.4.6). Catalysed by nucleoside-diphosphate kinase: ndk, KGD84_19105.
- Deoxyguanosine <=> Guanine. Deoxyguanosine + Orthophosphate <=> Guanine + 2-Deoxy-D-ribose 1-phosphate (R01969, EC 2.4.2.1). Catalysed by purine-nucleoside phosphorylase: KGD84_04790, KGD84_08955.
- dGTP => Deoxyguanosine. dGTP + H2O <=> Deoxyguanosine + Triphosphate (R01856, EC 3.1.5.1). Catalysed by dGTPase: KGD84_23625.
- GTP => Guanosine 3'-diphosphate 5'-triphosphate. ATP + GTP <=> AMP + Guanosine 3'-diphosphate 5'-triphosphate (R00429, EC 2.7.6.5). Catalysed by GTP diphosphokinase / guanosine-3',5'-bis(diphosphate) 3'-diphosphatase: KGD84_23235, KGD84_26240.
- Guanosine 3'-diphosphate 5'-triphosphate <=> Guanosine 3',5'-bis(diphosphate). Guanosine 3'-diphosphate 5'-triphosphate + H2O <=> Guanosine 3',5'-bis(diphosphate) + Orthophosphate (R03409, EC 3.6.1.11, 3.6.1.40). Catalysed by exopolyphosphatase / guanosine-5'-triphosphate,3'-diphosphate pyrophosphatase: KGD84_27385.
- Guanosine 3',5'-bis(diphosphate) <=> GDP. Guanosine 3',5'-bis(diphosphate) + H2O <=> GDP + Diphosphate (R00336, EC 3.1.7.2). Catalysed by GTP diphosphokinase / guanosine-3',5'-bis(diphosphate) 3'-diphosphatase: KGD84_23235, KGD84_26240.
- GTP => 3',5'-Cyclic GMP. GTP <=> 3',5'-Cyclic GMP + Diphosphate (R00434, EC 4.6.1.1). Catalysed by adenylate cyclase: KGD84_04855; adenylate cyclase, class 2: KGD84_02465, KGD84_14345, cyaB.
- IDP <=> ITP. ATP + IDP <=> ADP + ITP (R00722, EC 2.7.4.6). Catalysed by nucleoside-diphosphate kinase: ndk, KGD84_19105.
- ITP => IMP. ITP + H2O <=> IMP + Diphosphate (R00720, EC 3.6.1.66). Catalysed by XTP/dITP diphosphohydrolase: rdgB.
- XTP => Xanthosine 5'-phosphate. XTP + H2O <=> Xanthosine 5'-phosphate + Diphosphate (R02720, EC 3.6.1.66). Catalysed by XTP/dITP diphosphohydrolase: rdgB.
- dIDP <=> dITP. ATP + dIDP <=> ADP + dITP (R03530, EC 2.7.4.6). Catalysed by nucleoside-diphosphate kinase: ndk, KGD84_19105.
- dITP => 2'-Deoxyinosine 5'-phosphate. dITP + H2O <=> 2'-Deoxyinosine 5'-phosphate + Diphosphate (R03531, EC 3.6.1.66). Catalysed by XTP/dITP diphosphohydrolase: rdgB.
- Sulfate => Adenylyl sulfate. ATP + Sulfate <=> Diphosphate + Adenylyl sulfate (R00529, EC 2.7.7.4). Catalysed by sulfate adenylyltransferase subunit 1: cysN (KGD84_04645); sulfate adenylyltransferase subunit 2: cysD (KGD84_04640); sulfate adenylyltransferase: cysC (KGD84_27420).
- Adenylyl sulfate => P1,P4-Bis(5'-adenosyl)tetraphosphate. Adenylyl sulfate + ATP <=> Sulfate + P1,P4-Bis(5'-adenosyl)tetraphosphate (R01618, EC 2.7.7.53). Catalysed by ATP adenylyltransferase: KGD84_23335.

## Modules complete in this genome
- De novo purine biosynthesis, PRPP + glutamine => IMP (M00048)
- Adenine ribonucleotide biosynthesis, IMP => ADP,ATP (M00049)
- Guanine ribonucleotide biosynthesis, IMP => GDP,GTP (M00050)
- PRPP biosynthesis, ribose-5P => PRPP (M00005)
- Purine degradation, xanthine => urea (M00546)
- Adenine ribonucleotide degradation, AMP => Urate (M00958)
